lipid-dependent phytate biosynthesis I (via Ins(1,4,5)P3)

Organism: Marchantia polymorpha
Source: MpolymorphaCyc enzyme list, placed on PMN pathways by enzyme name (computationally predicted pathway/genome database)

Identifier: PWY-4541
Synonyms: lipid-dependent phytic acid biosynthesis I (via Ins(1,4,5)P3); lipid-dependent InsP6 biosynthesis I (via Ins(1,4,5)P3)
Pathway class: Cyclitol Degradation; Cyclitols Biosynthesis
Linked pathways: D-myo-inositol 1,3,4,5,6-pentakisphosphate -> lipid-dependent phytate biosynthesis II (via Ins(1,3,4)P3); D-myo-inositol (1,4,5)-trisphosphate -> phospholipases

Summary (from the reference record of this pathway):
General Information: Phytate (phytic acid) is the most abundant myo-inositol phosphate (hexakisphosphate) in plant cells. Phytate serves as a storage form of myo-inositol, phosphate and mineral nutrients for utilization during seed germination and seedling growth. It is deposited within single-membrane storage organelles referred to as protein bodies and is usually present as mixed complexes with minerals (K+, Mg2+, Ca2+, Fe2+, Zn2+) known as phytin [PMID 11590064, 8744268]. Up to 80% of the total seed phosphorus is stored in phytin [PMID 15700415]. Although phytate is found in large quantities in seeds, it is also present in other plant tissues and organs such as pollen, roots, tuber and turions (for review see [PMID 14568069]). The potential of phytate to form very stable complexes with mineral and proteins confers upon this molecule its notorious antinutritional properties. Humans and monogastric animals lack the hydrolytic phytases in their digestive tract. Therefore, the high concentrations of phytate in food grains and its ability to chelate mineral cations compromise mineral absorption. Undigested phytate in animal waste also contributes to eutrophication and environmental phosphorus pollution [PMID 11590064, 11906835]. Currently, little is known of the biosynthesis of phytate. There appears to be several routes of synthesis: a lipid-dependent route which uses Ins(1,4,5)P3 produced from phosphatidylinositol 4,5-biphosphate hydrolysis by phospholipase C (see phospholipases), and a lipid-independent route relying on the phosphorylation of myo-inositol or Ins(3)P. This Pathway in Plants: In this pathway, phytate is obtained from the successive phosphorylation of Ins(1,4,5)P3. This latter compound is released from PtdIns(4,5)P2 (phosphatidylinositol 4,5-biphosphate) by the action of a specific phospholipase C. The following phosphorylation steps are catalyzed by two enzymes: an Ins(1,4,5)P3 3-/5-/6-kinase, which in Arabidopsis thaliana is encoded by two genes, AtIPK2α andAtIPK2β; and an inositol polyphosphate 2-kinase, encoded by the Arabidopsis AtIPK1 gene. All of these proteins can catalyze the conversion of several inositol phosphates.

Steps:
1. D-myo-inositol (1,4,5)-trisphosphate + ATP => H+ + D-myo-inositol (1,4,5,6)-tetrakisphosphate + ADP (EC 2.7.1.151; 2.7.1.151-RXN)
   enzyme: myo-inositol-1,4,5-trisphosphate 6-kinase, encoded by Mapoly0118s0021
2. D-myo-inositol (1,4,5,6)-tetrakisphosphate + ATP => H+ + D-myo-inositol 1,3,4,5,6-pentakisphosphate + ADP (EC 2.7.1.151; RXN-7162)
   enzyme: myo-inositol (1,4,5,6)-tetrakisphosphate 3-phosphatase, encoded by Mapoly0118s0021
3. ATP + D-myo-inositol 1,3,4,5,6-pentakisphosphate => ADP + phytate + H+ (EC 2.7.1.158; RXN-7163)
   enzyme: inositol-1,3,4,5,6-pentakisphosphate 2-kinase, encoded by Mapoly0027s0125, Mapoly0027s0188, Mapoly0181s0012
4. D-myo-inositol (1,4,5,6)-tetrakisphosphate + ATP => H+ + D-myo-inositol (1,2,4,5,6)-pentakisphosphate + ADP (EC 2.7.1; RXN-7182)
   no enzyme is linked to this step in the database
   follows step 1

Genes (4): Mapoly0118s0021, Mapoly0027s0125, Mapoly0027s0188, Mapoly0181s0012
